Pathway: Integrin signaling - Lepisosteus oculatus (spotted gar)
KEGG pathway loc04518
Organism: Lepisosteus oculatus (spotted gar) (Eukaryotes > Animals > Fishes > other Actinopterygii)
Genes are placed on KEGG's reference pathway by orthology. The organism may not use every step.

## Interactions and regulation (reference wiring, genes placed by orthology)
- lamc3 group (lamc3, lamb4, lama1, lama2, lama3, lama5, lama4, lamb1a, lamb2, lamb2l, lamb3, lamc1, lamc2) activates the complex of itgb1 + itga3b.
- fn1 activates the complex of itgb1 + itga5.
- fn1 activates the complex of itgav + itgb1.
- col1a1b group (col1a1b, col1a2, col2a1b, col4a1, col4a2, col4a6, col4a5, col4a3, col4a4, col6a3, col6a1, col6a2, col9a2, col9a1b, col9a1c, col9a3, 102692699 [COL6A], 102696655 [COL6A]) activates the complex of itgb1 + itga1.
- lamc3 group activates the complex of itgb1 + itga1.
- col1a1b group activates the complex of itga2.2 + itgb1.
- lamc3 group activates the complex of itga2.2 + itgb1.
- chad activates the complex of itga2.2 + itgb1.
- reln activates the complex of itgb1 + itga3b.
- thbs4a group (thbs4a, thbs2a, thbs3a, comp, thbs1b) activates the complex of itgb1 + itga3b.
- lamc3 group activates the complex of itgb1 + itga6a.
- tnr/tnn/tnc activates the complex of itga9 + itgb1.
- cdh31/102694645 [CDH1] activates the complex of itgae + itgb7.
- c3/102687466 [C3]/102688099 [C3] activates itgb2.
- fga/fgb/fgg activates itgb2.
- fn1 activates the complex of itga8 + itgb1.
- vtna activates the complex of itga8 + itgb1.
- tnr/tnn/tnc activates the complex of itga8 + itgb1.
- fbn1 activates the complex of itgb1 + itga5.
- thbs4a group activates the complex of itgb1 + itga5.
- vtna activates the complex of itgav + itgb1.
- vtna activates the complex of itgav + itgb3a.
- fn1 activates the complex of itgav + itgb3a.
- vwf activates the complex of itgav + itgb3a.
- col1a1b group activates the complex of itga10 + itgb1.
- col1a1b group activates the complex of itga11a + itgb1.
- lamc3 group activates the complex of itgb1 + itga7.
- lamc3 group activates the complex of itga6a + itgb4.
- fn1 activates the complex of itga4 + itgb7.
- fn1 activates the complex of itgb1 + itga4.
- thbs4a group activates the complex of itgb1 + itga4.
- c3/102687466 [C3]/102688099 [C3] activates itgb2.
- fga/fgb/fgg activates itgb2.
- fga/fgb/fgg activates itgb2.
- The complex of npnta + frem1a/frem2/frem1b + fras1 activates the complex of itga8 + itgb1.
- fn1 activates the complex of itga2b + itgb3a.
- vwf activates the complex of itga2b + itgb3a.
- thbs4a group activates the complex of itga2b + itgb3a.
- fga/fgb/fgg activates the complex of itga2b + itgb3a.
- thbs4a group activates the complex of itgav + itgb3a.
- vtna activates the complex of itgav + itgb5.
- fga/fgb/fgg activates the complex of itgav + itgb3a.
- tgfb1b activates the complex of itgav + itgb5.
- fn1 activates itgb2.
- vtna activates the complex of itga2b + itgb3a.
- fn1 activates the complex of itgb6 + itgav.
- tnr/tnn/tnc activates the complex of itgb6 + itgav.
- fn1 activates the complex of itgb8 + itgav.
- tgfb1b activates the complex of itgb6 + itgav.
- tgfb1b activates the complex of itgb8 + itgav.
- chad group (lamc3, chad, col1a1b, col1a2, col2a1b, col4a1, col4a2, col4a6, col4a5, col4a3, col4a4, col6a3, col6a1, col6a2, col9a2, col9a1b, col9a1c, col9a3, thbs4a, thbs2a, thbs3a, comp, frem1a, frem2, frem1b, fbn1, fga, fgb, fgg, lamb4, fn1, npnta, lama1, lama2, tnr, tnn, tnc, lama3, lama5, lama4, lamb1a, lamb2, lamb2l, lamb3, lamc1, lamc2, reln, tgfb1b, thbs1b, c3, vtna, vwf, fras1, cdh31, 102692699 [COL6A], 102696655 [COL6A], 102687466 [C3], 102688099 [C3], 102694645 [CDH1]) activates the complex of itgb1 group (itgb1, itgb2, itgb3a, itgb4, itgb5, itgb6, itgb7, itgb8) + itga11a group (itga11a, itga6a, itga1, itga2.2, itga2b, itga3b, itga4, itga5, itga7, itga9, itgae, zmp:0000001082, itgav, itga10, itga8).
- The complex of itgb1 group + itga11a group activates flna/flnba, tln1/tln2b, vcla, pxnb, actn4/actn1, fermt2/fermt1/fermt3b, the complex of parvb/parvg/parvaa + lims1 + ilk and src.
- pxnb activates actg1/actb.
- vcla activates actg1/actb.
- tln1/tln2b activates actg1/actb.
- flna/flnba activates actg1/actb.
- The complex of parvb/parvg/parvaa + lims1 + ilk activates actg1/actb and arhgef6.
- arhgef6 activates rac1a/rac2/rac3 and cdc42/cdc42l.
- cdc42/cdc42l indirectly activates actg1/actb.
- rac1a/rac2/rac3 indirectly activates actg1/actb.
- actn4/actn1 activates actg1/actb.
- src activates pik3r2 group (pik3r2, pik3r3b, pik3r1, pik3ca, pik3cb, pik3cd, 102691786 [PIK3CA_B_D]).
- pik3r2 group indirectly activates akt2/akt3/akt1.
- akt2/akt3/akt1 activates mtor by phosphorylation.
- ilk inhibits gsk3ba by phosphorylation.
- ilk activates akt2/akt3/akt1 by phosphorylation.
- gsk3ba inhibits ctnnb1 by phosphorylation.
- ctnnb1 indirectly activates ccnd1/ccnd3/ccnd2a.
- egf group (egf, vegfd, vegfc, hgf, igf1, pdgfa, pgfb, pdgfc, pdgfd, vegfa, 102696645 [VEGFC_D]) activates egfra group (egfra, erbb2, kdrl, flt1, flt4, igf1ra, kdr, met, pdgfra, pdgfrb).
- egfra group binds nck2.
- nck2 binds lims1.

## Genes
- pik3ca (102685070): phosphatidylinositol 4,5-bisphosphate 3-kinase catalytic subunit alpha isoform [K00922; EC 2.7.1.153]
- pik3cb (102688673): phosphatidylinositol 4,5-bisphosphate 3-kinase catalytic subunit beta isoform isoform X1 [K00922; EC 2.7.1.153]
- 102691786: phosphatidylinositol 4,5-bisphosphate 3-kinase catalytic subunit alpha isoform-like [K00922; EC 2.7.1.153]
- pik3cd (102695429): phosphatidylinositol 4,5-bisphosphate 3-kinase catalytic subunit delta isoform [K00922; EC 2.7.1.153]
- ctnnb1 (102698963): catenin beta-1 isoform X1 [K02105]
- pik3r2 (102687995): phosphatidylinositol 3-kinase regulatory subunit beta isoform X2 [K02649]
- pik3r3b (102693436): phosphatidylinositol 3-kinase regulatory subunit gamma isoform X3 [K02649]
- pik3r1 (102696821): phosphatidylinositol 3-kinase regulatory subunit alpha isoform X3 [K02649]
- gsk3ba (102692161): glycogen synthase kinase-3 beta isoform X4 [K03083; EC 2.7.11.26]
- vwf (102692554): von Willebrand factor [K03900]
- fga (102698943): fibrinogen alpha chain [K03903]
- fgb (102699135): fibrinogen beta chain [K03904]
- fgg (102698747): fibrinogen gamma chain [K03905]
- 102687466: complement C3-like [K03990]
- 102688099: complement C3-like isoform X1 [K03990]
- c3 (102688304): complement C3 [K03990]
- egf (102689722): pro-epidermal growth factor isoform X1 [K04357]
- pdgfa (102685958): platelet-derived growth factor subunit A isoform X1 [K04359]
- egfra (102688253): epidermal growth factor receptor isoform X1 [K04361; EC 2.7.10.1]
- pdgfra (102682229): platelet-derived growth factor receptor alpha [K04363; EC 2.7.10.1]
- rac1a (102696469): ras-related C3 botulinum toxin substrate 1 [K04392]
- cdc42 (102683416): cell division control protein 42 homolog isoform X2 [K04393]
- cdc42l (102698253): cell division control protein 42 homolog [K04393]
- flna (102695708): filamin-A isoform X7 [K04437]
- akt2 (102684446): RAC-beta serine/threonine-protein kinase [K04456; EC 2.7.11.1]
- akt3 (102690433): RAC-gamma serine/threonine-protein kinase isoform X1 [K04456; EC 2.7.11.1]
- akt1 (102691207): RAC-alpha serine/threonine-protein kinase [K04456; EC 2.7.11.1]
- ccnd1 (102687804): G1/S-specific cyclin-D1 [K04503]
- thbs4a (102682958): thrombospondin-4 [K04659]
- thbs2a (102686166): thrombospondin-2 [K04659]
- thbs3a (102689959): thrombospondin-3-like [K04659]
- comp (102696797): cartilage oligomeric matrix protein isoform X1 [K04659]
- erbb2 (102686895): receptor tyrosine-protein kinase erbB-2 [K05083; EC 2.7.10.1]
- igf1ra (102690467): insulin-like growth factor 1 receptor [K05087; EC 2.7.10.1]
- pdgfrb (102697036): platelet-derived growth factor receptor beta isoform X1 [K05089; EC 2.7.10.1]
- kdrl (102683866): vascular endothelial growth factor receptor kdr-like [K05096; EC 2.7.10.1]
- flt1 (102685646): vascular endothelial growth factor receptor 1 isoform X1 [K05096; EC 2.7.10.1]
- flt4 (102698950): vascular endothelial growth factor receptor 3 [K05097; EC 2.7.10.1]
- kdr (102682636): vascular endothelial growth factor receptor 2 isoform X1 [K05098; EC 2.7.10.1]
- met (102696260): hepatocyte growth factor receptor isoform X1 [K05099; EC 2.7.10.1]
- vegfa (102686516): vascular endothelial growth factor A isoform X2 [K05448]
- vegfd (102691241): vascular endothelial growth factor D [K05449]
- 102696645: vascular endothelial growth factor C-like [K05449]
- vegfc (102698339): vascular endothelial growth factor C [K05449]
- pdgfc (102688904): platelet-derived growth factor C isoform X2 [K05450]
- pdgfd (102694666): platelet-derived growth factor D isoform X1 [K05450]
- igf1 (102694945): insulin-like growth factor I isoform X3 [K05459]
- hgf (102698086): hepatocyte growth factor isoform X1 [K05460]
- lamc1 (102688384): laminin subunit gamma-1 [K05635]
- lamb1a (102692618): laminin subunit beta-1 [K05636]
- lama1 (102684011): laminin subunit alpha-1 [K05637]
- lama2 (102686803): laminin subunit alpha-2 isoform X1 [K05637]
- cdh31 (102683213): cadherin-1 [K05689]
- 102694645: cadherin-1-like [K05689]
- actg1 (102690749): actin, cytoplasmic 2 [K05692]
- actb (102696204): actin, cytoplasmic 1 [K05692]
- actn4 (102688291): alpha-actinin-4 [K05699]
- actn1 (102693222): alpha-actinin-1 [K05699]
- vcla (102691737): LOW QUALITY PROTEIN: vinculin [K05700]
- src (102697324): proto-oncogene tyrosine-protein kinase Src isoform X1 [K05704; EC 2.7.10.2]
- fn1 (102684349): fibronectin isoform X1 [K05717]
- zmp:0000001082 (102690798): integrin alpha-L [K05718]
- itgb1 (102687195): integrin beta-1 isoform X2 [K05719]
- arhgef6 (102693427): rho guanine nucleotide exchange factor 6 isoform X2 [K05729]
- pxnb (102689346): paxillin [K05760]
- col1a1b (102682998): collagen alpha-1(I) chain [K06236]
- col1a2 (102694884): collagen alpha-2(I) chain isoform X1 [K06236]
- col4a1 (102683001): collagen alpha-1(IV) chain [K06237]
- col4a2 (102683205): collagen alpha-2(IV) chain isoform X1 [K06237]
- col4a6 (102693355): collagen alpha-6(IV) chain isoform X1 [K06237]
- col4a5 (102693554): collagen alpha-5(IV) chain [K06237]
- col4a3 (102696208): collagen alpha-3(IV) chain [K06237]
- col4a4 (102696593): collagen alpha-4(IV) chain [K06237]
- col6a3 (102688808): collagen alpha-3(VI) chain [K06238]
- 102692699: collagen type VI alpha [K06238]
- 102696655: collagen type VI alpha [K06238]
- col6a1 (102698028): collagen alpha-1(VI) chain [K06238]
- col6a2 (102698229): collagen alpha-2(VI) chain isoform X1 [K06238]
- lama3 (102696521): laminin subunit alpha-3 isoform X1 [K06240]
- lama5 (102699052): laminin subunit alpha-5 isoform X1 [K06240]
- lama4 (102692734): laminin subunit alpha-4 [K06241]
- lamb2 (102698684): laminin subunit beta-2 isoform X1 [K06243]
- lamb2l (102698887): laminin, beta 2 [K06243]
- lamb3 (102698331): laminin subunit beta-3 [K06244]
- lamb4 (102695204): laminin subunit beta-4 isoform X1 [K06245]
- lamc2 (102693829): laminin subunit gamma-2 isoform X1 [K06246]
- lamc3 (102684091): laminin subunit gamma-3 [K06247]
- chad (102692897): chondroadherin [K06248]
- reln (102694156): LOW QUALITY PROTEIN: reelin [K06249; EC 3.4.21.-]
- vtna (102687055): vitronectin [K06251]
- tnr (102688050): tenascin-R isoform X1 [K06252]
- tnn (102688459): tenascin-N [K06252]
- tnc (102696088): tenascin isoform X1 [K06252]
- tln1 (102683639): talin-1 isoform X4 [K06271]
- tln2b (102691129): talin-2 isoform X1 [K06271]
- ilk (102684116): integrin-linked protein kinase [K06272; EC 2.7.11.1]
- parvb (102685532): parvin [K06275]
- parvg (102685741): gamma-parvin [K06275]
- parvaa (102694519): alpha-parvin [K06275]
- itgb2 (102690489): integrin beta-2 [K06464]
- itga2b (102688191): integrin alpha-IIb [K06476]
- itga1 (102685990): integrin alpha-1 [K06480]
- itga2.2 (102686190): integrin alpha-2 [K06481]
- itga3b (102689009): integrin alpha-3 isoform X1 [K06482]
- itga4 (102682247): integrin alpha-4 [K06483]
- itga5 (102694002): integrin alpha-5 [K06484]
- itga6a (102689276): integrin alpha-6 isoform X1 [K06485]
- itgav (102684077): integrin alpha-V isoform X1 [K06487]
- itgb3a (102687246): integrin beta-3 [K06493]
- itgae (107079925): integrin alpha-E isoform X1 [K06524]
- itgb4 (102696979): integrin beta-4 isoform X1 [K06525]
- itga7 (102695191): integrin alpha-7 isoform X1 [K06583]
- itga8 (102684864): integrin alpha-8 [K06584]
- itga9 (102687777): integrin alpha-9 [K06585]
- itga10 (102698250): integrin alpha-10 [K06586]
- itga11a (102690666): integrin alpha-11 [K06587]
- itgb5 (102690279): integrin beta-5 [K06588]
- itgb6 (102694560): integrin beta-6 isoform X1 [K06589]
- itgb7 (102696565): integrin beta-7 [K06590]
- itgb8 (102695741): integrin beta-8 [K06591]
- npnta (102690669): nephronectin [K06824]
- fbn1 (102684788): fibrillin 1 [K06825]
- mtor (102692856): serine/threonine-protein kinase mTOR isoform X2 [K07203; EC 2.7.11.1]
- rac2 (102692563): LOW QUALITY PROTEIN: ras-related C3 botulinum toxin substrate 2 [K07860]
- rac3 (102686683): ras-related C3 botulinum toxin substrate 3 [K07861]
- col9a2 (102683039): collagen alpha-2(IX) chain [K08131]
- col9a1b (102690353): collagen alpha-1(IX) chain [K08131]
- col9a1c (102690827): collagen type IX alpha [K08131]
- col9a3 (107079572): collagen alpha-3(IX) chain [K08131]
- ccnd3 (102684393): G1/S-specific cyclin-D3 [K10151]
- ccnd2a (102696519): G1/S-specific cyclin-D2 isoform X1 [K10151]
- tgfb1b (102698936): transforming growth factor beta-1 [K13375]
- thbs1b (102686208): thrombospondin-1 isoform X1 [K16857]
- pgfb (102693016): placenta growth factor-like isoform X1 [K16859]
- fermt1 (102683160): fermitin family homolog 1 [K17082]
- fermt2 (102684333): kindlin 2 [K17083]
- fermt3b (102684431): kindlin 3 [K17084]
- col2a1b (102690261): collagen alpha-1(II) chain isoform X1 [K19719]
- nck2 (102696872): NCK adaptor protein 2 [K19862]
- lims1 (102685553): LIM and senescent cell antigen-like-containing domain protein 1/2 [K23354]
- fras1 (102688636): extracelluar matrix protein FRAS1 [K23379]
- frem1a (102685855): FRAS1-related extracelluar matrix protein 1/2 [K23380]
- frem2 (102691469): FRAS1-related extracelluar matrix protein 1/2 [K23380]
- frem1b (102693234): FRAS1-related extracelluar matrix protein 1/2 [K23380]
- flnba (102693550): filamin-B isoform X1 [K27392]
